Pathway: MAPK signaling pathway - plant - Glycine soja (wild soybean)
KEGG pathway gsj04016
Organism: Glycine soja (wild soybean) (Eukaryotes > Plants > Eudicots > Pea family)
Genes are placed on KEGG's reference pathway by orthology. The organism may not use every step.
Class: Environmental Information Processing > Signal transduction

Interactions and regulation (reference wiring, genes placed by orthology):
- The complex of 114412632 [FLS2]/114412656 [FLS2]/114421470 [FLS2] + 114387677 [BAK1] group (114387677 [BAK1], 114412584 [BAK1], 114412585 [BAK1], 114421419 [BAK1], 114422205 [BAK1]) indirectly activates 114384681 [MEKK1]/114410462 [MEKK1].
- 114384681 [MEKK1]/114410462 [MEKK1] activates 114382296 [MKK2]/114386935 [MKK2]/114393791 [MKK2] by phosphorylation.
- 114382296 [MKK2]/114386935 [MKK2]/114393791 [MKK2] activates 114390633 [MPK4] group (114390633 [MPK4], 114395564 [MPK4], 114418403 [MPK4], 114425198 [MPK4]) by phosphorylation.
- The complex of 114384681 [MEKK1]/114410462 [MEKK1] + 114412632 [FLS2]/114412656 [FLS2]/114421470 [FLS2] + 114387677 [BAK1] group indirectly activates 114384681 [MEKK1]/114410462 [MEKK1].
- 114417884 [MKK4_5]/114422536 [MKK4_5] activates 114384681 [MEKK1]/114410462 [MEKK1] and 114373426 [MPK3] group (114373426 [MPK3], 114379691 [MPK3], 114389299 [MPK6], 114419626 [MPK6]) by phosphorylation.
- 114373426 [MPK3] group activates 114369463 [VIP1]/114384383 [VIP1]/114389139 [VIP1] and 114367354 [ACS1_2_6] group (114367354 [ACS1_2_6], 114375337 [ACS1_2_6], 114390360 [ACS1_2_6], 114395994 [ACS1_2_6], 114413410 [ACS1_2_6], 114417692 [ACS1_2_6], 114421046 [ACS1_2_6]) by phosphorylation.
- 114373426 [MPK3] group indirectly activates 114389522 [WRKY22] group (114389522 [WRKY22], 114397633 [WRKY22], 114425618 [WRKY22], 114413412 [WRKY29], 114423862 [WRKY29]).
- 114369463 [VIP1]/114384383 [VIP1]/114389139 [VIP1] induces expression of 114375367 [PR1] group (114375367 [PR1], 114375372 [PR1], 114375473 [PR1], 114386821 [PR1], 114388491 [PR1], 114388492 [PR1]).
- 114389691 [OXI1]/114406361 [OXI1]/114423684 [OXI1] indirectly activates 114384079 [ndk] group (114384079 [ndk], 114393331 [ndk], 114401589 [ndk], 114406499 [ndk], 114412033 [ndk], 114413454 [ndk], 114418782 [ndk], 114420624 [ndk], 114421079 [ndk]), 114373426 [MPK3] group and 114399055 [ANP1]/114402436 [ANP1]/114407606 [ANP1].
- 114399055 [ANP1]/114402436 [ANP1]/114407606 [ANP1] activates 114417884 [MKK4_5]/114422536 [MKK4_5] by phosphorylation.
- 114384079 [ndk] group activates 114373426 [MPK3] group by phosphorylation.
- 114398275 [MKK3]/114411670 [MKK3] activates 114408625 [MPK1_2] group (114408625 [MPK1_2], 114414636 [MPK1_2], 114412924 [MPK7_14], 114421705 [MPK7_14]) by phosphorylation.
- 114408625 [MPK1_2] group indirectly induces expression of 114375367 [PR1] group.
- 114369695 [ETR] group (114369695 [ETR], 114371154 [ETR], 114371212 [ETR], 114402346 [ETR], 114407745 [ETR]) activates 114371891 [CTR1] group (114371891 [CTR1], 114382057 [CTR1], 114391630 [CTR1], 114400208 [CTR1], 114407165 [CTR1]).
- 114371891 [CTR1] group indirectly inhibits 114407084 [EIN2].
- 114371891 [CTR1] group inhibits 114367683 [MKK9]/114418705 [MKK9]/114425072 [MKK9] by phosphorylation.
- 114367683 [MKK9]/114418705 [MKK9]/114425072 [MKK9] activates 114373426 [MPK3] group by phosphorylation.
- 114373426 [MPK3] group activates 114376488 [EIN3] group (114376488 [EIN3], 114381254 [EIN3], 114382679 [EIN3], 114385442 [EIN3], 114387889 [EIN3], 114395846 [EIN3], 114400716 [EIN3], 114403701 [EIN3], 114413130 [EIN3], 114416387 [EIN3], 114424418 [EIN3]) by phosphorylation.
- 114376488 [EIN3] group induces expression of 114370151 [ERF1] group (114370151 [ERF1], 114370470 [ERF1], 114370564 [ERF1], 114371071 [ERF1], 114377865 [ERF1], 114380803 [ERF1], 114381480 [ERF1], 114381719 [ERF1], 114381720 [ERF1], 114381801 [ERF1], 114399610 [ERF1], 114399726 [ERF1], 114400047 [ERF1], 114406920 [ERF1], 114406921 [ERF1]).
- 114370151 [ERF1] group induces expression of 114381093 [CHIB]/114389476 [CHIB]/114419319 [CHIB].
- 114398275 [MKK3]/114411670 [MKK3] activates 114389299 [MPK6]/114419626 [MPK6] by phosphorylation.
- 114389299 [MPK6]/114419626 [MPK6] inhibits 114368951 [MYC2] group (114368951 [MYC2], 114408820 [MYC2], 114414533 [MYC2], 114423007 [MYC2]) by phosphorylation.
- 114368951 [MYC2] group represses expression of 114381093 [CHIB]/114389476 [CHIB]/114419319 [CHIB].
- 114399239 [XRN4]/114403214 [XRN4]/114407677 [XRN4] indirectly inhibits 114393984 [EBF1_2].
- 114393984 [EBF1_2] inhibits 114376488 [EIN3] group by ubiquitination.
- 114383000 [PYL] group (114383000 [PYL], 114399596 [PYL], 114416417 [PYL], 114419119 [PYL]) inhibits 114367658 [PP2C] group (114367658 [PP2C], 114375382 [PP2C], 114382295 [PP2C], 114382360 [PP2C], 114383083 [PP2C], 114384702 [PP2C], 114384764 [PP2C], 114386934 [PP2C], 114392722 [PP2C], 114393790 [PP2C], 114396600 [PP2C], 114398212 [PP2C], 114398573 [PP2C], 114408843 [PP2C], 114413551 [PP2C], 114414834 [PP2C], 114421144 [PP2C], 114425389 [PP2C]).
- 114367658 [PP2C] group inhibits 114371561 [SNRK2] group (114371561 [SNRK2], 114372953 [SNRK2], 114376322 [SNRK2], 114380013 [SNRK2], 114383247 [SNRK2], 114388901 [SNRK2], 114391779 [SNRK2], 114393599 [SNRK2], 114394886 [SNRK2], 114403492 [SNRK2], 114410027 [SNRK2], 114412228 [SNRK2], 114412377 [SNRK2], 114413090 [SNRK2], 114413282 [SNRK2], 114415905 [SNRK2], 114419383 [SNRK2], 114419656 [SNRK2], 114420953 [SNRK2], 114421424 [SNRK2], 114421849 [SNRK2], 114422270 [SNRK2], 114423263 [SNRK2], 114424364 [SNRK2]) by dephosphorylation.
- 114371561 [SNRK2] group indirectly activates 114367695 [MAPKKK17_18] group (114367695 [MAPKKK17_18], 114375801 [MAPKKK17_18], 114379347 [MAPKKK17_18], 114379466 [MAPKKK17_18], 114417327 [MAPKKK17_18]).
- 114367695 [MAPKKK17_18] group activates 114398275 [MKK3]/114411670 [MKK3].
- 114382296 [MKK2]/114386935 [MKK2]/114393791 [MKK2] activates 114395564 [MPK4] group (114390633 [MPK4], 114395564 [MPK4], 114418403 [MPK4], 114425198 [MPK4], 114389299 [MPK6], 114419626 [MPK6]) by phosphorylation.
- 114370857 [CALM] group (114370857 [CALM], 114371163 [CALM], 114382136 [CALM], 114384642 [CALM], 114393891 [CALM], 114394689 [CALM], 114397971 [CALM], 114398950 [CALM], 114400200 [CALM], 114400777 [CALM], 114402623 [CALM], 114403182 [CALM], 114405693 [CALM], 114412323 [CALM], 114419871 [CALM], 114419955 [CALM], 114425091 [CALM]) activates 114421266 [MPK8].
- 114421266 [MPK8] indirectly represses expression of 114366853 [RBOH]/114371226 [RBOH]/114421052 [RBOH].
- 114366853 [RBOH]/114371226 [RBOH]/114421052 [RBOH] indirectly induces expression of 114389691 [OXI1]/114406361 [OXI1]/114423684 [OXI1].
- 114398275 [MKK3]/114411670 [MKK3] activates 114421266 [MPK8] by phosphorylation.
- 114386292 [EPF1_2] activates 114367166 [ER] group (114367166 [ER], 114370103 [ER], 114384965 [ER], 114389635 [ER], 114393737 [ER], 114402356 [ER], 114408864 [ER], 114414854 [ER]).
- 114367166 [ER] group activates 114368050 [YDA] group (114368050 [YDA], 114369852 [YDA], 114375960 [YDA], 114390170 [YDA], 114401522 [YDA], 114421022 [YDA], 114424878 [YDA]).
- 114368050 [YDA] group activates 114417884 [MKK4_5]/114422536 [MKK4_5] by phosphorylation.
- 114373426 [MPK3] group inhibits 114382100 [SPCH] group (114382100 [SPCH], 114383278 [SPCH], 114410322 [SPCH], 114415518 [SPCH]) by phosphorylation.

Genes:
- 114384079: uncharacterized protein LOC114384079 [K00940; EC 2.7.4.6]
- 114393331: nucleoside diphosphate kinase 2, chloroplastic-like [K00940; EC 2.7.4.6]
- 114401589: nucleoside diphosphate kinase 2, chloroplastic-like [K00940; EC 2.7.4.6]
- 114406499: nucleoside diphosphate kinase 1 [K00940; EC 2.7.4.6]
- 114412033: nucleoside diphosphate kinase 2, chloroplastic-like [K00940; EC 2.7.4.6]
- 114413454: nucleoside diphosphate kinase 3-like [K00940; EC 2.7.4.6]
- 114418782: nucleoside diphosphate kinase 1-like [K00940; EC 2.7.4.6]
- 114420624: nucleoside diphosphate kinase 2, chloroplastic-like [K00940; EC 2.7.4.6]
- 114421079: nucleoside diphosphate kinase 3-like [K00940; EC 2.7.4.6]
- 114370857: probable calcium-binding protein CML30 isoform X1 [K02183]
- 114371163: calmodulin-like [K02183]
- 114382136: calmodulin [K02183]
- 114384642: calmodulin [K02183]
- 114393891: calcium-binding protein CP1-like [K02183]
- 114394689: probable calcium-binding protein CML45 isoform X1 [K02183]
- 114397971: calmodulin-like [K02183]
- 114398950: calmodulin-like [K02183]
- 114400200: calmodulin [K02183]
- 114400777: calmodulin [K02183]
- 114402623: probable calcium-binding protein CML45 [K02183]
- 114403182: calmodulin [K02183]
- 114405693: calmodulin [K02183]
- 114412323: calmodulin [K02183]
- 114419871: probable calcium-binding protein CML45 [K02183]
- 114419955: calcium-binding protein CP1-like [K02183]
- 114425091: probable calcium-binding protein CML45 [K02183]
- 114384499: catalase-3 [K03781; EC 1.11.1.6]
- 114393204: catalase-1/2 [K03781; EC 1.11.1.6]
- 114408510: catalase-4 [K03781; EC 1.11.1.6]
- 114414535: catalase-4-like [K03781; EC 1.11.1.6]
- 114417884: mitogen-activated protein kinase kinase 4-like [K13413; EC 2.7.12.2]
- 114422536: mitogen-activated protein kinase kinase 5-like [K13413; EC 2.7.12.2]
- 114384681: mitogen-activated protein kinase kinase kinase 1-like [K13414; EC 2.7.11.25]
- 114410462: mitogen-activated protein kinase kinase kinase 1-like [K13414; EC 2.7.11.25]
- 114387677: BRASSINOSTEROID INSENSITIVE 1-associated receptor kinase 1 [K13416; EC 2.7.10.1, 2.7.11.1]
- 114412584: BRASSINOSTEROID INSENSITIVE 1-associated receptor kinase 1-like isoform X1 [K13416; EC 2.7.10.1, 2.7.11.1]
- 114412585: BRASSINOSTEROID INSENSITIVE 1-associated receptor kinase 1-like [K13416; EC 2.7.10.1, 2.7.11.1]
- 114421419: BRASSINOSTEROID INSENSITIVE 1-associated receptor kinase 1-like [K13416; EC 2.7.10.1, 2.7.11.1]
- 114422205: BRASSINOSTEROID INSENSITIVE 1-associated receptor kinase 1-like [K13416; EC 2.7.10.1, 2.7.11.1]
- 114412632: probable LRR receptor-like serine/threonine-protein kinase At3g47570 [K13420; EC 2.7.11.1]
- 114412656: LRR receptor-like serine/threonine-protein kinase FLS2 [K13420; EC 2.7.11.1]
- 114421470: LRR receptor-like serine/threonine-protein kinase FLS2 [K13420; EC 2.7.11.1]
- 114368951: transcription factor MYC2-like [K13422]
- 114408820: transcription factor MYC2-like [K13422]
- 114414533: transcription factor MYC2-like [K13422]
- 114423007: transcription factor MYC2-like [K13422]
- 114376791: WRKY transcription factor WRKY24-like [K13424]
- 114384517: WRKY transcription factor WRKY24-like [K13424]
- 114394659: probable WRKY transcription factor 26 [K13424]
- 114396609: probable WRKY transcription factor 33 isoform X1 [K13424]
- 114396967: WRKY transcription factor WRKY24-like [K13424]
- 114406024: probable WRKY transcription factor 33 [K13424]
- 114416646: probable WRKY transcription factor 33 isoform X1 [K13424]
- 114425351: probable WRKY transcription factor 33 [K13424]
- 114389522: WRKY transcription factor 22-like [K13425]
- 114397633: WRKY transcription factor 22-like [K13425]
- 114425618: WRKY transcription factor 22-like [K13425]
- 114413412: probable WRKY transcription factor 29 [K13426]
- 114423862: probable WRKY transcription factor 29 [K13426]
- 114366853: respiratory burst oxidase homolog protein E-like isoform X1 [K13447; EC 1.6.3.-, 1.11.1.-]
- 114371226: respiratory burst oxidase homolog protein B-like [K13447; EC 1.6.3.-, 1.11.1.-]
- 114421052: respiratory burst oxidase homolog protein A-like [K13447; EC 1.6.3.-, 1.11.1.-]
- 114375367: pathogenesis-related protein 1-like [K13449]
- 114375372: pathogenesis-related protein 1-like [K13449]
- 114375473: pathogenesis-related protein 1-like [K13449]
- 114386821: pathogenesis-related protein 1-like [K13449]
- 114388491: pathogenesis-related protein 1-like [K13449]
- 114388492: pathogenesis-related protein 1-like [K13449]
- 114383000: abscisic acid receptor PYL8-like [K14496]
- 114399596: abscisic acid receptor PYL4-like [K14496]
- 114416417: abscisic acid receptor PYL4-like [K14496]
- 114419119: abscisic acid receptor PYL4-like [K14496]
- 114367658: protein phosphatase 2C 53-like [K14497; EC 3.1.3.16]
- 114375382: probable protein phosphatase 2C 8 isoform X1 [K14497; EC 3.1.3.16]
- 114382295: protein phosphatase 2C 77-like [K14497; EC 3.1.3.16]
- 114382360: protein phosphatase 2C 37-like [K14497; EC 3.1.3.16]
- 114383083: protein phosphatase 2C 51-like [K14497; EC 3.1.3.16]
- 114384702: protein phosphatase 2C 77-like [K14497; EC 3.1.3.16]
- 114384764: protein phosphatase 2C 37-like [K14497; EC 3.1.3.16]
- 114386934: protein phosphatase 2C 50-like [K14497; EC 3.1.3.16]
- 114392722: protein phosphatase 2C 77-like isoform X1 [K14497; EC 3.1.3.16]
- 114393790: protein phosphatase 2C 56-like [K14497; EC 3.1.3.16]
- 114396600: protein phosphatase 2C 37-like [K14497; EC 3.1.3.16]
- 114398212: protein phosphatase 2C 51-like [K14497; EC 3.1.3.16]
- 114398573: protein phosphatase 2C 37-like [K14497; EC 3.1.3.16]
- 114408843: protein phosphatase 2C 77-like [K14497; EC 3.1.3.16]
- 114413551: probable protein phosphatase 2C 6 [K14497; EC 3.1.3.16]
- 114414834: protein phosphatase 2C 77-like [K14497; EC 3.1.3.16]
- 114421144: probable protein phosphatase 2C 6 [K14497; EC 3.1.3.16]
- 114425389: probable protein phosphatase 2C 8 isoform X1 [K14497; EC 3.1.3.16]
- 114371561: serine/threonine-protein kinase SAPK10-like [K14498; EC 2.7.11.1]
- 114372953: serine/threonine-protein kinase SAPK3-like isoform X1 [K14498; EC 2.7.11.1]
- 114376322: serine/threonine-protein kinase SRK2I-like isoform X1 [K14498; EC 2.7.11.1]
- 114380013: serine/threonine-protein kinase SRK2A-like isoform X1 [K14498; EC 2.7.11.1]
- 114383247: serine/threonine-protein kinase SAPK2-like [K14498; EC 2.7.11.1]
- 114388901: serine/threonine-protein kinase SRK2E-like isoform X1 [K14498; EC 2.7.11.1]
- 114391779: serine/threonine-protein kinase SAPK3-like [K14498; EC 2.7.11.1]
- 114393599: serine/threonine-protein kinase SRK2I-like isoform X1 [K14498; EC 2.7.11.1]
- 114394886: serine/threonine-protein kinase SAPK2-like [K14498; EC 2.7.11.1]
- 114403492: serine/threonine-protein kinase SRK2E [K14498; EC 2.7.11.1]
- 114410027: serine/threonine-protein kinase SRK2A-like [K14498; EC 2.7.11.1]
- 114412228: serine/threonine-protein kinase SAPK3-like [K14498; EC 2.7.11.1]
- 114412377: serine/threonine-protein kinase SAPK10-like [K14498; EC 2.7.11.1]
- 114413090: serine/threonine-protein kinase SAPK2-like [K14498; EC 2.7.11.1]
- 114413282: serine/threonine-protein kinase SRK2A-like [K14498; EC 2.7.11.1]
- 114415905: serine/threonine-protein kinase SRK2A-like [K14498; EC 2.7.11.1]
- 114419383: serine/threonine-protein kinase SRK2E-like isoform X1 [K14498; EC 2.7.11.1]
- 114419656: serine/threonine-protein kinase SRK2E-like isoform X1 [K14498; EC 2.7.11.1]
- 114420953: serine/threonine-protein kinase SRK2A [K14498; EC 2.7.11.1]
- 114421424: serine/threonine-protein kinase SRK2I-like [K14498; EC 2.7.11.1]
- 114421849: serine/threonine-protein kinase SAPK2-like [K14498; EC 2.7.11.1]
- 114422270: serine/threonine-protein kinase SRK2A-like isoform X1 [K14498; EC 2.7.11.1]
- 114423263: serine/threonine-protein kinase SAPK3-like [K14498; EC 2.7.11.1]
- 114424364: serine/threonine-protein kinase SAPK7-like [K14498; EC 2.7.11.1]
- 114369695: ethylene receptor 2-like [K14509; EC 2.7.13.-]
- 114371154: ethylene receptor 2-like [K14509; EC 2.7.13.-]
- 114371212: protein EIN4-like [K14509; EC 2.7.13.-]
- 114402346: ethylene receptor 2-like [K14509; EC 2.7.13.-]
- 114407745: protein EIN4-like isoform X1 [K14509; EC 2.7.13.-]
- 114371891: serine/threonine-protein kinase CTR1-like [K14510; EC 2.7.11.1]
- 114382057: serine/threonine-protein kinase CTR1-like [K14510; EC 2.7.11.1]
- 114391630: serine/threonine-protein kinase CTR1-like isoform X1 [K14510; EC 2.7.11.1]
- 114400208: serine/threonine-protein kinase CTR1-like [K14510; EC 2.7.11.1]
- 114407165: serine/threonine-protein kinase CTR1-like [K14510; EC 2.7.11.1]
- 114389299: mitogen-activated protein kinase homolog MMK1-like [K14512; EC 2.7.11.24]
- 114419626: mitogen-activated protein kinase homolog MMK1 isoform X1 [K14512; EC 2.7.11.24]
- 114407084: ethylene-insensitive protein 2-like [K14513]
- 114376488: ETHYLENE INSENSITIVE 3-like 3 protein [K14514]
- 114381254: ETHYLENE INSENSITIVE 3-like 1 protein [K14514]
- 114382679: protein ETHYLENE INSENSITIVE 3-like [K14514]
- 114385442: ETHYLENE INSENSITIVE 3-like 1 protein [K14514]
- 114387889: ETHYLENE INSENSITIVE 3-like 3 protein [K14514]
- 114395846: ETHYLENE INSENSITIVE 3-like 5 protein [K14514]
- 114400716: ETHYLENE INSENSITIVE 3-like 1 protein [K14514]
- 114403701: protein ETHYLENE INSENSITIVE 3-like [K14514]
- 114413130: putative ETHYLENE INSENSITIVE 3-like 4 protein [K14514]
- 114416387: probable basic-leucine zipper transcription factor J [K14514]
- 114424418: putative ETHYLENE INSENSITIVE 3-like 4 protein [K14514]
- 114393984: EIN3-binding F-box protein 1-like [K14515]
- 114370151: ethylene-responsive transcription factor 1B-like [K14516]
- 114370470: ethylene-responsive transcription factor 1B-like [K14516]
- 114370564: ethylene-responsive transcription factor 1B-like [K14516]
- 114371071: ethylene-responsive transcription factor 1B-like [K14516]
- 114377865: ethylene-responsive transcription factor 1B-like [K14516]
- 114380803: ethylene-responsive transcription factor 1B-like isoform X1 [K14516]
- 114381480: ethylene-responsive transcription factor 1B-like [K14516]
- 114381719: ethylene-responsive transcription factor 1B-like [K14516]
- 114381720: ethylene-responsive transcription factor 1B-like [K14516]
- 114381801: ethylene-responsive transcription factor 1B-like [K14516]
- 114399610: ethylene-responsive transcription factor 1B-like [K14516]
- 114399726: ethylene-responsive transcription factor 1B-like [K14516]
- 114400047: ethylene-responsive transcription factor 1B-like [K14516]
- 114406920: ethylene-responsive transcription factor 15-like [K14516]
- 114406921: ethylene-responsive transcription factor 15-like [K14516]
- 114367508: copper-transporting ATPase RAN1-like [K17686; EC 7.2.2.8]
- 114374190: probable copper-transporting ATPase HMA5 isoform X1 [K17686; EC 7.2.2.8]
- 114386529: copper-transporting ATPase RAN1-like [K17686; EC 7.2.2.8]
- 114399602: probable copper-transporting ATPase HMA5 [K17686; EC 7.2.2.8]
- 114406344: copper-transporting ATPase HMA4-like [K17686; EC 7.2.2.8]
- 114410809: probable copper-transporting ATPase HMA5 [K17686; EC 7.2.2.8]
- 114412563: copper-transporting ATPase PAA1, chloroplastic-like [K17686; EC 7.2.2.8]
- 114412690: copper-transporting ATPase RAN1-like [K17686; EC 7.2.2.8]
- 114414853: copper-transporting ATPase PAA2, chloroplastic [K17686; EC 7.2.2.8]
- 114421403: copper-transporting ATPase PAA1, chloroplastic-like isoform X1 [K17686; EC 7.2.2.8]
- 114421501: copper-transporting ATPase RAN1-like [K17686; EC 7.2.2.8]
- 114422959: probable copper-transporting ATPase HMA5 [K17686; EC 7.2.2.8]
- 114424634: probable copper-transporting ATPase HMA5 [K17686; EC 7.2.2.8]
- 114424644: probable copper-transporting ATPase HMA5 isoform X1 [K17686; EC 7.2.2.8]
- 114408625: mitogen-activated protein kinase homolog NTF3 [K20535; EC 2.7.11.24]
- 114414636: mitogen-activated protein kinase homolog NTF3-like [K20535; EC 2.7.11.24]
- 114373426: mitogen-activated protein kinase 3-like [K20536; EC 2.7.11.24]
- 114379691: mitogen-activated protein kinase 3-like [K20536; EC 2.7.11.24]
- 114412924: mitogen-activated protein kinase 7 [K20537; EC 2.7.11.24]
- 114421705: mitogen-activated protein kinase 7-like [K20537; EC 2.7.11.24]
- 114421266: mitogen-activated protein kinase 9-like [K20538; EC 2.7.11.24]
- 114381093: endochitinase [K20547; EC 3.2.1.14]
- 114389476: endochitinase A-like [K20547; EC 3.2.1.14]
- 114419319: endochitinase-like [K20547; EC 3.2.1.14]
- 114399239: 5'-3' exoribonuclease 4-like isoform X1 [K20553; EC 3.1.13.-]
- 114403214: 5'-3' exoribonuclease 4-like isoform X1 [K20553; EC 3.1.13.-]
- 114407677: 5'-3' exoribonuclease 4-like isoform X1 [K20553; EC 3.1.13.-]
- 114369463: transcription factor VIP1-like [K20557]
- 114384383: transcription factor VIP1-like [K20557]
- 114389139: transcription factor VIP1-like [K20557]
- 114382100: transcription factor SPEECHLESS-like [K20558]
- 114383278: transcription factor SPEECHLESS-like [K20558]
- 114410322: transcription factor SPEECHLESS-like [K20558]
- 114415518: transcription factor SPEECHLESS-like [K20558]
- 114390633: mitogen-activated protein kinase homolog MMK2-like [K20600; EC 2.7.11.24]
- 114395564: mitogen-activated protein kinase homolog MMK2-like isoform X1 [K20600; EC 2.7.11.24]
- 114418403: mitogen-activated protein kinase homolog MMK2 [K20600; EC 2.7.11.24]
- 114425198: mitogen-activated protein kinase homolog MMK2-like [K20600; EC 2.7.11.24]
- 114382296: mitogen-activated protein kinase kinase 2-like [K20603; EC 2.7.12.2]
- 114386935: mitogen-activated protein kinase kinase 2-like isoform X1 [K20603; EC 2.7.12.2]
- 114393791: mitogen-activated protein kinase kinase 2-like [K20603; EC 2.7.12.2]
- 114367683: mitogen-activated protein kinase kinase 9-like [K20604; EC 2.7.12.2]
- 114418705: mitogen-activated protein kinase kinase 9-like [K20604; EC 2.7.12.2]
- 114425072: mitogen-activated protein kinase kinase 9-like [K20604; EC 2.7.12.2]
- 114399055: mitogen-activated protein kinase kinase kinase NPK1-like [K20606; EC 2.7.11.25]
- 114402436: mitogen-activated protein kinase kinase kinase NPK1-like [K20606; EC 2.7.11.25]
- 114407606: mitogen-activated protein kinase kinase kinase NPK1-like [K20606; EC 2.7.11.25]
- 114398275: mitogen-activated protein kinase kinase 3-like [K20607; EC 2.7.12.2]
- 114411670: mitogen-activated protein kinase kinase 3-like [K20607; EC 2.7.12.2]
- 114389691: serine/threonine-protein kinase OXI1-like [K20714; EC 2.7.11.1]
- 114406361: serine/threonine-protein kinase OXI1-like [K20714; EC 2.7.11.1]
- 114423684: serine/threonine-protein kinase OXI1-like [K20714; EC 2.7.11.1]
- 114367695: mitogen-activated protein kinase kinase kinase 18-like [K20716]
- 114375801: mitogen-activated protein kinase kinase kinase 18-like [K20716]
- 114379347: mitogen-activated protein kinase kinase kinase 18-like [K20716]
- 114379466: mitogen-activated protein kinase kinase kinase 18-like [K20716]
- 114417327: mitogen-activated protein kinase kinase kinase 18-like [K20716]
- 114368050: mitogen-activated protein kinase kinase kinase YODA-like [K20717; EC 2.7.11.25]
- 114369852: mitogen-activated protein kinase kinase kinase YODA-like [K20717; EC 2.7.11.25]
- 114375960: mitogen-activated protein kinase kinase kinase YODA-like isoform X1 [K20717; EC 2.7.11.25]
- 114390170: mitogen-activated protein kinase kinase kinase YODA-like [K20717; EC 2.7.11.25]
- 114401522: mitogen-activated protein kinase kinase kinase YODA-like [K20717; EC 2.7.11.25]
- 114421022: mitogen-activated protein kinase kinase kinase YODA-like [K20717; EC 2.7.11.25]
- 114424878: mitogen-activated protein kinase kinase kinase YODA-like isoform X1 [K20717; EC 2.7.11.25]
- 114367166: LRR receptor-like serine/threonine-protein kinase ERL1 [K20718; EC 2.7.11.1]
- 114370103: LRR receptor-like serine/threonine-protein kinase ERL1 isoform X1 [K20718; EC 2.7.11.1]
- 114384965: LRR receptor-like serine/threonine-protein kinase ERECTA [K20718; EC 2.7.11.1]
- 114389635: LRR receptor-like serine/threonine-protein kinase ERL1 isoform X1 [K20718; EC 2.7.11.1]
- 114393737: LRR receptor-like serine/threonine-protein kinase ERECTA [K20718; EC 2.7.11.1]
- 114402356: LRR receptor-like serine/threonine-protein kinase ERL1 isoform X1 [K20718; EC 2.7.11.1]
- 114408864: LRR receptor-like serine/threonine-protein kinase ERECTA [K20718; EC 2.7.11.1]
- 114414854: LRR receptor-like serine/threonine-protein kinase ERECTA [K20718; EC 2.7.11.1]
- 114386292: protein EPIDERMAL PATTERNING FACTOR 2-like [K20729]
- 114367354: 1-aminocyclopropane-1-carboxylate synthase 1-like [K20772; EC 4.4.1.14]
- 114375337: 1-aminocyclopropane-1-carboxylate synthase-like [K20772; EC 4.4.1.14]
- 114390360: 1-aminocyclopropane-1-carboxylate synthase-like [K20772; EC 4.4.1.14]
- 114395994: 1-aminocyclopropane-1-carboxylate synthase 1-like [K20772; EC 4.4.1.14]
- 114413410: 1-aminocyclopropane-1-carboxylate synthase [K20772; EC 4.4.1.14]
- 114417692: 1-aminocyclopropane-1-carboxylate synthase-like [K20772; EC 4.4.1.14]
- 114421046: 1-aminocyclopropane-1-carboxylate synthase-like [K20772; EC 4.4.1.14]
